# RNA biosynthesis > organelle machinery > transcriptional regulation > basal transcription factor (Sigma)

Organism: Lotus japonicus
Source: MapMan bin assignment (PLAZA 5.0)

Genes assigned to this bin (6):
- Lj1g0012627
- Lj1g0012887
- Lj1g0020917
- Lj3g0009899
- Lj3g0014992
- Lj5g0010309

Identifier: 15.6.2.1
Parent bin: RNA biosynthesis > organelle machinery > transcriptional regulation
